Glutathione metabolism in Sinomicrobium pectinilyticum

Class: Sulfur metabolism. Proteins placed by automatic annotation (unreviewed entries).

Member: glutathione gamma-glutamate hydrolase (EC 3.4.19.13); gamma-glutamyltransferase (EC 2.3.2.2). Genes: ggt (ED312_18465, A0A3N0E1P4)
  an S-substituted glutathione + H2O = an S-substituted L-cysteinylglycine + L-glutamate [RHEA:59468]
  an N-terminal (5-L-glutamyl)-[peptide] + an alpha-amino acid = 5-L-glutamyl amino acid + an N-terminal L-alpha-aminoacyl-[peptide] [RHEA:23904]
  glutathione + H2O = L-cysteinylglycine + L-glutamate [RHEA:28807]
